EMBL GEMs Hydrobacter penzbergensis DSM 25353: Cofactor and Prosthetic Group Biosynthesis
Organism: Hydrobacter penzbergensis DSM 25353
115 reactions and 99 genes.
The model file names no subsystems; reactions are grouped by the subsystem or pathway that their identifiers have in BiGG, VMH, KEGG or MetaCyc, so a group may be only a fragment of its pathway.

1. 4-amino-4-deoxychorismate synthase (ADCS), EC 2.6.1.85
   Chorismate + L-Glutamine => 4-amino-4-deoxychorismate + L-Glutamate  (cytosol)
   Genes: WP_092723759.1 and WP_092726636.1

2. 4-aminobenzoate synthase (ADCL), EC 4.1.3.38
   4-amino-4-deoxychorismate => 4-Aminobenzoate + H+ + Pyruvate  (cytosol)
   Genes: WP_092723537.1 or WP_092725990.1

3. Dihydropteroate synthase (DHPS2), EC 2.5.1.15
   4-Aminobenzoate + 6-hydroxymethyl-dihydropterin pyrophosphate => Dihydropteroate + Diphosphate  (cytosol)
   Genes: WP_092725445.1

4. Dihydrofolate synthase (DHFS), EC 6.3.2.17
   ATP + Dihydropteroate + L-Glutamate => ADP + 7,8-Dihydrofolate + H+ + Phosphate  (cytosol)
   Genes: WP_092721316.1 or WP_092725445.1

5. Dihydrofolate reductase (DHFR), EC 1.5.1.3
   7,8-Dihydrofolate + H+ + NADPH <=> NADP+ + 5,6,7,8-Tetrahydrofolate  (cytosol)
   Genes: WP_092721838.1

6. 1-deoxy-D-xylulose 5-phosphate synthase (DXPS), EC 2.2.1.7
   Glyceraldehyde 3-phosphate + H+ + Pyruvate => CO2 + 1-deoxy-D-xylulose 5-phosphate  (cytosol)
   Genes: WP_092722181.1

7. 1-deoxy-D-xylulose reductoisomerase (DXPRIi), EC 1.1.1.267
   1-deoxy-D-xylulose 5-phosphate + H+ + NADPH => 2-C-methyl-D-erythritol 4-phosphate + NADP+  (cytosol)
   Genes: WP_092723934.1

8. 2-C-methyl-D-erythritol 4-phosphate cytidylyltransferase (MEPCT), EC 2.7.7.60
   2-C-methyl-D-erythritol 4-phosphate + CTP + H+ => 4-(cytidine 5'-diphospho)-2-C-methyl-D-erythritol + Diphosphate  (cytosol)
   Genes: WP_092725311.1

9. 4-(cytidine 5'-diphospho)-2-C-methyl-D-erythritol kinase (CDPMEK), EC 2.7.1.148
   4-(cytidine 5'-diphospho)-2-C-methyl-D-erythritol + ATP => 2-phospho-4-(cytidine 5'-diphospho)-2-C-methyl-D-erythritol + ADP + H+  (cytosol)
   Genes: WP_092721409.1

10. 2-C-methyl-D-erythritol 2,4-cyclodiphosphate synthase (MECDPS), EC 4.6.1.12
   2-phospho-4-(cytidine 5'-diphospho)-2-C-methyl-D-erythritol => 2-C-methyl-D-erythritol 2,4-cyclodiphosphate + CMP  (cytosol)
   Genes: WP_092723641.1

11. 2C-methyl-D-erythritol 2,4 cyclodiphosphate dehydratase (MECDPDH2)
   2-C-methyl-D-erythritol 2,4-cyclodiphosphate + NADH => 1-hydroxy-2-methyl-2-(E)-butenyl 4-diphosphate + H2O + NAD+  (cytosol)

12. 1-hydroxy-2-methyl-2-(E)-butenyl 4-diphosphate reductase (dmpp) (DMPPS), EC 1.17.1.2
   H+ + 1-hydroxy-2-methyl-2-(E)-butenyl 4-diphosphate + NADH => Dimethylallyl diphosphate + H2O + NAD+  (cytosol)
   Genes: WP_092726884.1

13. Dimethylallyltranstransferase (DMATT), EC 2.5.1.1
   Dimethylallyl diphosphate + Isopentenyl diphosphate => Geranyl diphosphate + Diphosphate  (cytosol)
   Genes: WP_026774645.1 or WP_092724401.1

14. Geranyltranstransferase (GRTT), EC 2.5.1.10
   Geranyl diphosphate + Isopentenyl diphosphate => Farnesyl diphosphate + Diphosphate  (cytosol)
   Genes: WP_026774645.1 or WP_092723962.1 or WP_092724401.1

15. Octaprenyl pyrophosphate synthase (OCTDPS), EC 2.5.1.90
   Farnesyl diphosphate + 5 Isopentenyl diphosphate => All-trans-Octaprenyl diphosphate + 5 Diphosphate  (cytosol)
   Genes: WP_026774645.1

16. 1,4-dihydroxy-2-naphthoate octaprenyltransferase (DHNAOT4), EC 2.5.1.74
   1,4-Dihydroxy-2-naphthoate + H+ + All-trans-Octaprenyl diphosphate => 2-Demethylmenaquinol 8 + CO2 + Diphosphate  (cytosol)
   Genes: WP_092721459.1 and WP_092725834.1

17. S-adenosylmethione:2-demthylmenaquinole methyltransferase (menaquinone 8) (AMMQLT8), EC 2.1.1.163
   2-Demethylmenaquinol 8 + S-Adenosyl-L-methionine => S-Adenosyl-L-homocysteine + H+ + Menaquinol 8  (cytosol)
   Genes: WP_092724079.1

18. Undecaprenyl diphosphate synthase (UDCPDPS), EC 2.5.1, 2.5.1.31, 2.5.1.
   Farnesyl diphosphate + 8 Isopentenyl diphosphate => 8 Diphosphate + Undecaprenyl diphosphate  (cytosol)
   Genes: WP_092723336.1

19. Isopentenyl-diphosphate D-isomerase (IPDDI), EC 5.3.3.2
   Isopentenyl diphosphate <=> Dimethylallyl diphosphate  (cytosol)
   Genes: WP_092724008.1 or WP_092726051.1

20. 1-hydroxy-2-methyl-2-(E)-butenyl 4-diphosphate reductase (ipdp) (IPDPS), EC 1.17.1.2
   H+ + 1-hydroxy-2-methyl-2-(E)-butenyl 4-diphosphate + NADH => H2O + Isopentenyl diphosphate + NAD+  (cytosol)
   Genes: WP_092726884.1

21. Pyridoxine 5'-phosphate synthase (PDX5PS)
   1-deoxy-D-xylulose 5-phosphate + NAD+ + O-Phospho-4-hydroxy-L-threonine => CO2 + H+ + 2 H2O + NADH + Pyridoxine 5'-phosphate + Phosphate  (cytosol)
   Genes: WP_092723747.1 or (WP_092722651.1 and WP_092723747.1)

22. Pyridoxine 5'-phosphate oxidase (PDX5POi), EC 1.4.3.5
   O2 + Pyridoxine 5'-phosphate => Hydrogen peroxide + Pyridoxal 5'-phosphate  (cytosol)
   Genes: WP_092723310.1

23. D-alanine transaminase (ALATA_D2)
   D-Alanine + Pyridoxal 5'-phosphate => Pyridoxamine 5'-phosphate + Pyruvate  (cytosol)
   Genes: WP_026769261.1

24. Hypothetical enyme (HYPOE), EC 3.1.3.74
   H2O + Pyridoxamine 5'-phosphate => Phosphate + Pyridoxamine  (cytosol)

25. Pyridoxamine 5'-phosphate oxidase (PYAM5PO), EC 1.4.3.5
   H2O + O2 + Pyridoxamine 5'-phosphate => Hydrogen peroxide + Ammonium + Pyridoxal 5'-phosphate  (cytosol)
   Genes: WP_092723310.1

26. Alanine transaminase (ALATA_L2)
   L-Alanine + Pyridoxal 5'-phosphate => Pyridoxamine 5'-phosphate + Pyruvate  (cytosol)
   Genes: WP_026769261.1

27. Thiazole phosphate synthesis (THZPSN3)
   ATP + Dehydroglycine + 1-deoxy-D-xylulose 5-phosphate + H+ + IscS with bound sulfur + NADPH => 4-Methyl-5-(2-phosphoethyl)-thiazole + AMP + CO2 + 2 H2O + IscS sulfur acceptor protein + NADP+ + Diphosphate  (cytosol)

28. Thiamine-phosphate diphosphorylase (TMPPP), EC 2.5.1.3
   2-Methyl-4-amino-5-hydroxymethylpyrimidine diphosphate + 4-Methyl-5-(2-phosphoethyl)-thiazole + H+ => Diphosphate + Thiamin monophosphate  (cytosol)
   Genes: WP_092724239.1 or WP_092724241.1 or WP_092724249.1

29. Thiamine-phosphate kinase (TMPK), EC 2.7.4.16
   ATP + Thiamin monophosphate => ADP + Thiamine diphosphate  (cytosol)
   Genes: WP_092725616.1

30. Acidphosphatase (THMDP), EC 3.1.3.2
   2 H2O + Thiamine diphosphate => H+ + 2 Phosphate + Thiamin  (cytosol)

31. ISC Cysteine desulfuration (ICYSDS)
   L-Cysteine + IscS sulfur acceptor protein => L-Alanine + IscS with bound sulfur  (cytosol)
   Genes: WP_092722251.1 or WP_092726555.1

32. ISC [2Fe-2S] regeneration (I2FE2SR)
   [2Fe-1S] desulfurated iron-sulfur cluster + IscS with bound sulfur + IscU scaffold protein => 4 H+ + IscS sulfur acceptor protein + IscU with bound [2Fe-2S] cluster  (cytosol)
   Genes: WP_092722249.1 and WP_092722251.1

33. ISC [2Fe-2S] Synthesis II (I2FE2SS2)
   FADH2 + 2 Fe2+ + 2 IscS with bound sulfur + IscU with bound [2Fe-2S] cluster => FAD + 6 H+ + 2 IscS sulfur acceptor protein + IscU with two bound [2Fe-2S] clusters  (cytosol)

34. ISC [4Fe-4S] Reduction (I4FE4SR)
   FADH2 + 2 H+ + IscU with two bound [2Fe-2S] clusters => FAD + IscU with bound [4Fe-4S] cluster  (cytosol)
   Genes: WP_092722249.1

35. ISC [4Fe-4S] Transfer (I4FE4ST)
   4 H+ + IscU with bound [4Fe-4S] cluster => [4Fe-4S] iron-sulfur cluster + IscU scaffold protein  (cytosol)
   Genes: WP_026769199.1 and WP_092722249.1

36. Iron-sulfur cluster damage (peroxide, spontaneous) (FESD1s)
   2 [4Fe-4S] iron-sulfur cluster + 2 H+ + Hydrogen peroxide => 2 [3Fe-4S] damaged iron-sulfur cluster + 2 Fe3+ + 2 H2O  (cytosol)
   Genes: none (spontaneous)

37. Iron-sulfur cluster repair (FESR)
   [3Fe-4S] damaged iron-sulfur cluster + Fe2+ => [4Fe-4S] iron-sulfur cluster  (cytosol)
   Genes: WP_092723377.1

38. Lipoate synthase (LIPOS)
   [4Fe-4S] iron-sulfur cluster + 2 S-Adenosyl-L-methionine + H+ + NAD+ + Octanoate (protein bound) => [2Fe-2S] iron-sulfur cluster + 2 5'-Deoxyadenosine + 2 Fe2+ + Lipoate (protein bound) + 2 L-Methionine + NADH  (cytosol)
   Genes: WP_092722527.1

39. Biotin synthase (BTS5)
   [2Fe-2S] iron-sulfur cluster + S-Adenosyl-L-methionine + Dethiobiotin => [2Fe-1S] desulfurated iron-sulfur cluster + Biotin + 5'-Deoxyadenosine + H+ + L-Methionine  (cytosol)
   Genes: WP_092725162.1

40. SUF [2Fe-2S] regeneration (S2FE2SR)
   [2Fe-1S] desulfurated iron-sulfur cluster + ATP + H2O + SufBCD scaffold complex + SufSE with bound sulfur => ADP + 5 H+ + Phosphate + SufBCD with bound [2Fe-2S] cluster + SufSE sulfur acceptor complex  (cytosol)
   Genes: WP_092725275.1 and WP_092725278.1 and WP_092725279.1 and WP_092725282.1 and WP_092725314.1

41. SUF [2Fe-2S] Transfer (S2FE2ST)
   4 H+ + SufBCD with bound [2Fe-2S] cluster => [2Fe-2S] iron-sulfur cluster + SufBCD scaffold complex  (cytosol)

42. SUF Cysteine desulfuration (SCYSDS)
   L-Cysteine + SufSE sulfur acceptor complex => L-Alanine + SufSE with bound sulfur  (cytosol)
   Genes: WP_092725275.1 and WP_092725278.1

43. Biotin synthase (BTS3r), EC 2.8.1.6
   Dethiobiotin + 2 Sulfur <=> Biotin + Hydrogen sulfide  (cytosol)

44. 5'-deoxyadenosine nuclosidase (5DOAN)
   5'-Deoxyadenosine + H2O => 5'-deoxyribose + Adenine  (cytosol)
   Genes: WP_092723965.1

45. Ferrochelatase (FCLT), EC 4.99.1.1
   Fe2+ + Protoporphyrin => 2 H+ + Protoheme  (cytosol)
   Genes: WP_092722453.1

46. Sirohydrochlorin ferrochelatase (SHCHF), EC 4.99.1.4
   Fe2+ + Sirohydrochlorin => 3 H+ + Siroheme  (cytosol)
   Genes: WP_092723215.1 or WP_092725664.1

47. ISC [2Fe-2S] Transfer (I2FE2ST)
   4 H+ + IscU with bound [2Fe-2S] cluster => [2Fe-2S] iron-sulfur cluster + IscU scaffold protein  (cytosol)
   Genes: WP_026769199.1 and WP_092722249.1

48. Glutamyl-tRNA synthetase (GLUTRS), EC 6.1.1.24
   ATP + L-Glutamate + TRNA (Glu) => AMP + L-Glutamyl-tRNA(Glu) + Diphosphate  (cytosol)
   Genes: WP_092724138.1

49. Glutamyl-tRNA reductase (GLUTRR), EC 1.2.1.70
   L-Glutamyl-tRNA(Glu) + H+ + NADPH => L-Glutamate 1-semialdehyde + NADP+ + TRNA (Glu)  (cytosol)
   Genes: WP_092722208.1

50. Glutamate-1-semialdehyde aminotransferase (G1SAT), EC 5.4.3.8
   L-Glutamate 1-semialdehyde <=> 5-Amino-4-oxopentanoate  (cytosol)
   Genes: WP_092722220.1

51. Porphobilinogen synthase (PPBNGS), EC 4.2.1.24
   2 5-Amino-4-oxopentanoate => H+ + 2 H2O + Porphobilinogen  (cytosol)
   Genes: WP_092722218.1

52. Hydroxymethylbilane synthase (HMBS), EC 4.3.1.8
   H2O + 4 Porphobilinogen => Hydroxymethylbilane + 4 Ammonium  (cytosol)
   Genes: WP_092722210.1

53. Uroporphyrinogen-III synthase (UPP3S), EC 4.2.1.75
   Hydroxymethylbilane => H2O + Uroporphyrinogen III  (cytosol)
   Genes: WP_092722212.1 or WP_092723215.1

54. Uroporphyrinogen methyltransferase (UPP3MT), EC 2.1.1.107
   2 S-Adenosyl-L-methionine + Uroporphyrinogen III => 2 S-Adenosyl-L-homocysteine + Dihydrosirohydrochlorin + H+  (cytosol)
   Genes: WP_092723215.1 or WP_092725664.1

55. Sirohydrochlorin dehydrogenase (NAD) (SHCHD2), EC 1.3.1.76
   Dihydrosirohydrochlorin + NAD+ => H+ + NADH + Sirohydrochlorin  (cytosol)
   Genes: WP_092723215.1 or WP_092725664.1

56. SHCHD3
   Dihydrosirohydrochlorin + NAD+ => H+ + NADH + Sirohydrochlorin 2  (cytosol)
   Genes: WP_092723215.1

57. Uroporphyrinogen decarboxylase (uroporphyrinogen III) (UPPDC1), EC 4.1.1.37
   4 H+ + Uroporphyrinogen III => 4 CO2 + Coproporphyrinogen III  (cytosol)
   Genes: WP_092722214.1

58. Coproporphyrinogen oxidase (O2 required) (CPPPGO), EC 1.3.3.3
   Coproporphyrinogen III + 2 H+ + O2 => 2 CO2 + 2 H2O + Protoporphyrinogen IX  (cytosol)
   Genes: WP_092722216.1 or WP_092723797.1

59. Protoporphyrinogen oxidase (aerobic) (PPPGO), EC 1.3.3.4
   1.5 O2 + Protoporphyrinogen IX => 3 H2O + Protoporphyrin  (cytosol)
   Genes: WP_092721675.1 or WP_092722036.1 or WP_092722206.1

60. Oxygen Independent coproporphyrinogen-III oxidase (CPPPGO2), EC 1.3.99.22
   2 S-Adenosyl-L-methionine + Coproporphyrinogen III => 2 CO2 + 2 5'-Deoxyadenosine + 2 L-Methionine + Protoporphyrinogen IX  (cytosol)
   Genes: WP_092723478.1

61. O-Phospho-4-hydroxy-L-threonine:2-oxoglutarate aminotransferase (OHPBAT), EC 2.6.1.52
   L-Glutamate + 2-Oxo-3-hydroxy-4-phosphobutanoate <=> 2-Oxoglutarate + O-Phospho-4-hydroxy-L-threonine  (cytosol)
   Genes: WP_092726842.1

62. 4-Hydroxy-L-threonine synthase (4HTHRS), EC 4.2.3.1
   H2O + O-Phospho-4-hydroxy-L-threonine => 4-Hydroxy-L-threonine + Phosphate  (cytosol)
   Genes: WP_092726342.1

63. 4-Hydroxy-L-threonine kinase (4HTHRK), EC 2.7.1
   4-Hydroxy-L-threonine + ATP => ADP + H+ + O-Phospho-4-hydroxy-L-threonine  (cytosol)

64. 4-amino-2-methyl-5-phosphomethylpyrimidine synthetase (AMPMS)
   5-amino-1-(5-phospho-D-ribosyl)imidazole + H2O => 4-Amino-2-methyl-5-phosphomethylpyrimidine + 2 Formate + 4 H+  (cytosol)
   Genes: WP_092724237.1

65. Phosphomethylpyrimidine kinase (PMPK), EC 2.7.4.7
   4-Amino-2-methyl-5-phosphomethylpyrimidine + ATP => 2-Methyl-4-amino-5-hydroxymethylpyrimidine diphosphate + ADP  (cytosol)
   Genes: WP_092724239.1

66. 4-amino-2-methyl-5-phosphomethylpyrimidine synthetase (AMPMS2)
   5-amino-1-(5-phospho-D-ribosyl)imidazole + H2O + NAD+ => 4-Amino-2-methyl-5-phosphomethylpyrimidine + 2 Formate + 3 H+ + NADH  (cytosol)
   Genes: WP_092724237.1

67. Aspartate 1-decarboxylase (ASP1DC), EC 4.1.1.15
   L-Aspartate + H+ => Beta-Alanine + CO2  (cytosol)
   Genes: WP_092722912.1

68. Pantothenate synthase (PANTS), EC 6.3.2.1
   Beta-Alanine + ATP + (R)-Pantoate => AMP + H+ + (R)-Pantothenate + Diphosphate  (cytosol)
   Genes: WP_092722592.1

69. Pantothenate kinase (PNTK), EC 2.7.1.33
   ATP + (R)-Pantothenate => D-4'-Phosphopantothenate + ADP + H+  (cytosol)
   Genes: WP_092722982.1

70. Phosphopantothenate-cysteine ligase (PPNCL2), EC 6.3.2.5
   D-4'-Phosphopantothenate + CTP + L-Cysteine => N-((R)-4-Phosphopantothenoyl)-L-cysteine + CMP + H+ + Diphosphate  (cytosol)
   Genes: WP_092726890.1

71. Phosphopantothenoylcysteine decarboxylase (PPCDC), EC 4.1.1.36
   N-((R)-4-Phosphopantothenoyl)-L-cysteine + H+ => CO2 + Pantetheine 4'-phosphate  (cytosol)
   Genes: WP_092726890.1

72. Pantetheine-phosphate adenylyltransferase (PTPATi), EC 2.7.7.3
   ATP + H+ + Pantetheine 4'-phosphate => Dephospho-CoA + Diphosphate  (cytosol)
   Genes: WP_092725579.1

73. Dephospho-CoA kinase (DPCOAK), EC 2.7.1.24
   ATP + Dephospho-CoA => ADP + CoA + H+  (cytosol)
   Genes: WP_092725356.1

74. L-aspartate oxidase (ASPO6), EC 1.4.3.16
   L-Aspartate + O2 => H+ + Hydrogen peroxide + Iminoaspartate  (cytosol)
   Genes: WP_092723271.1

75. Quinolinate synthase (QULNS), EC 2.5.1.72
   Dihydroxyacetone phosphate + Iminoaspartate => 2 H2O + Phosphate + Quinolinate  (cytosol)
   Genes: WP_092725753.1

76. Nicotinate-nucleotide diphosphorylase (carboxylating) (NNDPR), EC 2.4.2.19
   2 H+ + 5-Phospho-alpha-D-ribose 1-diphosphate + Quinolinate => CO2 + Nicotinate D-ribonucleotide + Diphosphate  (cytosol)
   Genes: WP_092723776.1

77. Biotin synthase (ala-L producing) (BTS2)
   L-Cysteine + Dethiobiotin => L-Alanine + Biotin + 2 H+  (cytosol)
   Genes: WP_092725162.1

78. Biotin synthase (BTS4), EC 2.8.1.6
   S-Adenosyl-L-methionine + Dethiobiotin + Sulfur => Biotin + 5'-Deoxyadenosine + H+ + L-Methionine  (cytosol)
   Genes: WP_092725162.1

79. 3,4-Dihydroxy-2-butanone-4-phosphate synthase (DB4PS), EC 4.1.99.12
   D-Ribulose 5-phosphate => 3,4-dihydroxy-2-butanone 4-phosphate + Formate + H+  (cytosol)
   Genes: WP_092721449.1

80. Riboflavin synthase (RBFSa), EC 2.5.1.78
   4-(1-D-Ribitylamino)-5-aminouracil + 3,4-dihydroxy-2-butanone 4-phosphate => 6,7-Dimethyl-8-(1-D-ribityl)lumazine + 2 H2O + Phosphate  (cytosol)
   Genes: WP_092724490.1 or (WP_092724490.1 and WP_092725209.1)

81. Riboflavin synthase (RBFSb), EC 2.5.1.9
   2 6,7-Dimethyl-8-(1-D-ribityl)lumazine => 4-(1-D-Ribitylamino)-5-aminouracil + Riboflavin  (cytosol)
   Genes: WP_092724490.1 or WP_092725209.1 or (WP_092724490.1 and WP_092725209.1)

82. Riboflavin kinase (RBFK), EC 2.7.1.26
   ATP + Riboflavin => ADP + FMN + H+  (cytosol)
   Genes: WP_092722633.1

83. FMN adenylyltransferase (FMNAT), EC 2.7.7.2
   ATP + FMN + H+ => FAD + Diphosphate  (cytosol)
   Genes: WP_092722633.1

84. FMN reductase (FMNRx), EC 1.5.1.42
   FMN + H+ + NADH => Reduced FMN + NAD+  (cytosol)
   Genes: WP_026769618.1

85. FMN reductase (FMNRx2), EC 1.5.1.39
   FMN + H+ + NADPH => Reduced FMN + NADP+  (cytosol)
   Genes: WP_026769618.1

86. Erythrose 4-phosphate dehydrogenase (E4PD), EC 1.2.1.72
   D-Erythrose 4-phosphate + H2O + NAD+ <=> 4-Phospho-D-erythronate + 2 H+ + NADH  (cytosol)
   Genes: WP_092721643.1

87. Erythronate 4-phosphate (4per) dehydrogenase (PERD), EC 1.1.1.290
   4-Phospho-D-erythronate + NAD+ <=> H+ + NADH + 2-Oxo-3-hydroxy-4-phosphobutanoate  (cytosol)
   Genes: WP_092723745.1

88. GDP diphosphokinase (GDPDPK), EC 2.7.6.5
   ATP + GDP => AMP + H+ + Guanosine 3',5'-bis(diphosphate)  (cytosol)
   Genes: WP_092723756.1

89. Guanosine-3',5'-bis(diphosphate) 3'-diphosphatase (PPGPPDP), EC 3.1.7.2
   H2O + Guanosine 3',5'-bis(diphosphate) => GDP + Diphosphate  (cytosol)
   Genes: WP_092723929.1

90. Glutathione oxidoreductase (GTHOr), EC 1.8.1.7
   Oxidized glutathione + H+ + NADPH <=> 2 Reduced glutathione + NADP+  (cytosol)

91. Glutathione hydralase (periplasmic) (GTHRDHpp), EC 3.4.19, 3.4.19.13
   Reduced glutathione + H2O => Cys-Gly + L-Glutamate  (periplasm)
   Genes: WP_092721912.1

92. GTP cyclohydrolase I (GTPCI), EC 3.5.4.16
   GTP + H2O => 2-Amino-4-hydroxy-6-(erythro-1,2,3-trihydroxypropyl)dihydropteridine triphosphate + Formate + H+  (cytosol)
   Genes: WP_092722110.1 or WP_092723919.1

93. Dihydroneopterin triphosphate pyrophosphatase (DNTPPA), EC 3.6.1.67
   2-Amino-4-hydroxy-6-(erythro-1,2,3-trihydroxypropyl)dihydropteridine triphosphate + H2O => Dihydroneopterin monophosphate + H+ + Diphosphate  (cytosol)
   Genes: WP_092722586.1 or WP_092723706.1 or WP_092725970.1

94. Dihydroneopterin monophosphate dephosphorylase (DNMPPA), EC 3.6.1.-
   Dihydroneopterin monophosphate + H2O => Dihydroneopterin + Phosphate  (cytosol)
   Genes: WP_092721383.1 or WP_092723706.1

95. Dihydroneopterin aldolase reversible (DHNPA2r), EC 4.1.2.25
   Dihydroneopterin <=> 6-hydroxymethyl dihydropterin + Glycolaldehyde  (cytosol)
   Genes: WP_092721604.1

96. 6-hydroxymethyl-dihydropterin pyrophosphokinase (HPPK2), EC 2.7.6.3
   6-hydroxymethyl dihydropterin + ATP => 6-hydroxymethyl-dihydropterin pyrophosphate + AMP + H+  (cytosol)
   Genes: WP_092721595.1

97. GTP cyclohydrolase II (25drapp) (GTPCII2), EC 3.5.4.25
   GTP + 3 H2O => 2,5-Diamino-6-(ribosylamino)-4-(3H)-pyrimidinone 5'-phosphate + Formate + 2 H+ + Diphosphate  (cytosol)
   Genes: WP_092721449.1

98. Diaminohydroxyphosphoribosylaminopryrimidine deaminase (25drapp) (DHPPDA2), EC 3.5.4.26
   2,5-Diamino-6-(ribosylamino)-4-(3H)-pyrimidinone 5'-phosphate + H+ + H2O => 5-Amino-6-(5'-phosphoribosylamino)uracil + Ammonium  (cytosol)
   Genes: WP_092721954.1

99. 5-amino-6-(5-phosphoribosylamino)uracil reductase (APRAUR), EC 1.1.1.193
   5-Amino-6-(5'-phosphoribosylamino)uracil + H+ + NADPH => 5-Amino-6-(5'-phosphoribitylamino)uracil + NADP+  (cytosol)
   Genes: WP_092721954.1

100. Pyrimidine phosphatase (PMDPHT), EC 3.1.3.-
   5-Amino-6-(5'-phosphoribitylamino)uracil + H2O => 4-(1-D-Ribitylamino)-5-aminouracil + Phosphate  (cytosol)

101. GTP diphosphokinase (GTPDPK), EC 2.7.6.5
   ATP + GTP => AMP + Guanosine 3'-diphosphate 5'-triphosphate + H+  (cytosol)
   Genes: WP_092723756.1

102. Guanosine 3'-diphosphate 5'-triphosphate 3'-diphosphatase (GDPTPDP), EC 3.1.7.2
   Guanosine 3'-diphosphate 5'-triphosphate + H2O => GTP + Diphosphate  (cytosol)
   Genes: WP_092723929.1

103. Hydroxyethylthiazole kinase (HETZK), EC 2.7.1.50
   4-Methyl-5-(2-hydroxyethyl)-thiazole + ATP => 4-Methyl-5-(2-phosphoethyl)-thiazole + ADP + H+  (cytosol)
   Genes: WP_092724241.1

104. Hydroxymethylpyrimidine kinase (ATP) (HMPK1), EC 2.7.1.49
   4-Amino-5-hydroxymethyl-2-methylpyrimidine + ATP => 4-Amino-2-methyl-5-phosphomethylpyrimidine + ADP + H+  (cytosol)
   Genes: WP_092724239.1

105. Lipoyl(octanoyl) transferase (LIPOCT)
   H+ + Octanoyl-ACP (n-C8:0ACP) => Acyl carrier protein + Octanoate (protein bound)  (cytosol)
   Genes: WP_092725161.1

106. 3-methyl-2-oxobutanoate hydroxymethyltransferase (MOHMT), EC 2.1.2.11
   3-Methyl-2-oxobutanoate + H2O + 5,10-Methylenetetrahydrofolate => 2-Dehydropantoate + 5,6,7,8-Tetrahydrofolate  (cytosol)
   Genes: WP_092722603.1

107. 2-dehydropantoate 2-reductase (DPR), EC 1.1.1.169
   2-Dehydropantoate + H+ + NADPH => NADP+ + (R)-Pantoate  (cytosol)

108. NAD diphosphatase (NADDP), EC 3.6.1.9
   H2O + NAD+ => AMP + 2 H+ + NMN  (cytosol)
   Genes: WP_092726232.1

109. Nicotinamide-nucleotide adenylyltransferase (NMNAT), EC 2.7.7.18
   ATP + H+ + NMN => NAD+ + Diphosphate  (cytosol)
   Genes: WP_092725633.1 or WP_092725745.1

110. NAD kinase (NADK), EC 2.7.1.23
   ATP + NAD+ => ADP + H+ + NADP+  (cytosol)
   Genes: WP_092723335.1

111. NAD synthase (nh3) (NADS1), EC 6.3.1.5
   ATP + Deamino-NAD+ + Ammonium => AMP + H+ + NAD+ + Diphosphate  (cytosol)
   Genes: WP_092724058.1

112. Nmn hydrolysis (NMNR), EC 3.1.3.5
   H2O + NMN => Phosphate + N Ribosylnicotinamide C11H15N2O5  (extracellular space)
   Genes: WP_092725668.1

113. Pyridoxal kinase (PYDXK), EC 2.7.1.35
   ATP + Pyridoxal => ADP + H+ + Pyridoxal 5'-phosphate  (cytosol)

114. Ribosylnicotinamide kinase (RNMK), EC 2.7.1.22
   ATP + N Ribosylnicotinamide C11H15N2O5 => ADP + H+ + NMN  (cytosol)
   Genes: WP_092725633.1

115. Tyrosine lyase (TYRL), EC 4.1.99.19
   S-Adenosyl-L-methionine + NADPH + L-Tyrosine => P-Cresol + 5'-Deoxyadenosine + Dehydroglycine + H+ + L-Methionine + NADP+  (cytosol)
   Genes: WP_092724243.1